Organism: Oryza sativa Japonica Group. Proteins placed by automatic annotation (unreviewed entries).

Sub-pathway: (R)-lactate from methylglyoxal
Step 1 of 2: lactoylglutathione lyase (EC 4.4.1.5). Genes: Os05g0295800 (Q0DJE6), Os05g0230900 (Q0DJT2), Q75GB0, Os08g0191700 (A0A0P0XCY4), A0A5B8HCC6
  (R)-S-lactoylglutathione = methylglyoxal + glutathione [RHEA:19069]

Not placed at a step:
Other members. Genes: G3CKI5

Pathway: methylglyoxal degradation (secondary metabolite metabolism) in Oryza sativa Japonica Group.
